RNA processing > organelle machinery > RNA modification > C-to-U RNA editing > PPR-type RNA editing factor activities > RNA editing factor (MEF29)
Oryza brachyantha, MapMan bin assignment (PLAZA 5.0)

Identifier: 16.11.3.3.4.22
Parent bin: RNA processing > organelle machinery > RNA modification > C-to-U RNA editing > PPR-type RNA editing factor activities

Genes assigned to this bin (1):
- OB06G15150
